Pathway: Inositol phosphate metabolism - Eutrema salsugineum (saltwater cress)
KEGG pathway eus00562
Organism: Eutrema salsugineum (saltwater cress) (Eukaryotes > Plants > Eudicots > Mustard family)
The steps and any description are KEGG's general ones. This genome's genes are matched to them by orthology.
Class: Metabolism > Carbohydrate metabolism

## Inositol phosphate metabolism, Ins(1,3,4)P3 => phytate (module M00132, complete in this genome)
(1) 1D-myo-Inositol 1,3,4-trisphosphate => 1D-myo-Inositol 1,3,4,6-tetrakisphosphate. ATP + 1D-myo-Inositol 1,3,4-trisphosphate <=> ADP + 1D-myo-Inositol 1,3,4,6-tetrakisphosphate (R03429, EC 2.7.1.159). Catalysed by inositol-1,3,4-trisphosphate 5/6-kinase / inositol-tetrakisphosphate 1-kinase: EUTSA_v10014130mg, EUTSA_v10022771mg, EUTSA_v10025442mg; inositol-1,3,4-trisphosphate 5/6-kinase: EUTSA_v10001421mg.
(2) 1D-myo-Inositol 1,3,4,6-tetrakisphosphate => 1D-myo-Inositol 1,3,4,5,6-pentakisphosphate. ATP + 1D-myo-Inositol 1,3,4,6-tetrakisphosphate <=> ADP + 1D-myo-Inositol 1,3,4,5,6-pentakisphosphate (R03478, EC 2.7.1.140). Catalysed by inositol-polyphosphate multikinase: EUTSA_v10004707mg, EUTSA_v10013933mg.
(3) 1D-myo-Inositol 1,3,4,5,6-pentakisphosphate => Phytic acid. Phytic acid + ADP <=> 1D-myo-Inositol 1,3,4,5,6-pentakisphosphate + ATP (R05202, EC 2.7.1.158). Catalysed by inositol-pentakisphosphate 2-kinase: EUTSA_v10003206mg, EUTSA_v10007647mg.

## Inositol phosphate metabolism, PI=> PIP2 => Ins(1,4,5)P3 => Ins(1,3,4,5)P4 (module M00130, partly present)
(1) 1-Phosphatidyl-D-myo-inositol => 1-Phosphatidyl-1D-myo-inositol 4-phosphate. ATP + 1-Phosphatidyl-D-myo-inositol <=> ADP + 1-Phosphatidyl-1D-myo-inositol 4-phosphate (R03361, EC 2.7.1.67). Catalysed by phosphatidylinositol 4-kinase A: EUTSA_v10011177mg, EUTSA_v10012090mg; phosphatidylinositol 4-kinase B: EUTSA_v10003553mg.
(2) 1-Phosphatidyl-1D-myo-inositol 4-phosphate => 1-Phosphatidyl-D-myo-inositol 4,5-bisphosphate. ATP + 1-Phosphatidyl-1D-myo-inositol 4-phosphate <=> ADP + 1-Phosphatidyl-D-myo-inositol 4,5-bisphosphate (R03469, EC 2.7.1.68). Catalysed by 1-phosphatidylinositol-4-phosphate 5-kinase: EUTSA_v10001245mg, EUTSA_v10005792mg, EUTSA_v10006872mg, EUTSA_v10007966mg, EUTSA_v10009579mg, EUTSA_v10016282mg, EUTSA_v10018171mg, EUTSA_v10020082mg, EUTSA_v10020133mg, EUTSA_v10023316mg, EUTSA_v10028694mg.
(3) 1-Phosphatidyl-D-myo-inositol 4,5-bisphosphate => D-myo-Inositol 1,4,5-trisphosphate. 1-Phosphatidyl-D-myo-inositol 4,5-bisphosphate + H2O <=> D-myo-Inositol 1,4,5-trisphosphate + 1,2-Diacyl-sn-glycerol (R03435, EC 3.1.4.11). Catalysed by phosphatidylinositol phospholipase C, delta: EUTSA_v10010260mg, EUTSA_v10010330mg, EUTSA_v10013042mg, EUTSA_v10013061mg, EUTSA_v10013134mg, EUTSA_v10016400mg, EUTSA_v10020359mg, EUTSA_v10024782mg.
(4) D-myo-Inositol 1,4,5-trisphosphate => 1D-myo-Inositol 1,3,4,5-tetrakisphosphate. Reaction R03433. No gene is listed for this step.

## Further reactions
  1D-myo-Inositol 1,3,4,5-tetrakisphosphate => 1D-myo-Inositol 1,3,4-trisphosphate. 1D-myo-Inositol 1,3,4,5-tetrakisphosphate + H2O <=> 1D-myo-Inositol 1,3,4-trisphosphate + Orthophosphate (R03430, EC 3.1.3.56). Catalysed by type I inositol polyphosphate 5-phosphatase IP5P1/2: EUTSA_v10007233mg, EUTSA_v10024638mg.
  1D-myo-Inositol 1,3,4-trisphosphate => D-myo-Inositol 3,4-bisphosphate. 1D-myo-Inositol 1,3,4-trisphosphate + H2O <=> D-myo-Inositol 3,4-bisphosphate + Orthophosphate (R03427, EC 3.1.3.57). Catalysed by 3'(2'), 5'-bisphosphate nucleotidase / inositol polyphosphate 1-phosphatase: EUTSA_v10004312mg, EUTSA_v10004421mg, EUTSA_v10004505mg, EUTSA_v10013884mg.
  1D-myo-Inositol 3-phosphate => myo-Inositol. 1D-myo-Inositol 3-phosphate + H2O <=> myo-Inositol + Orthophosphate (R01187, EC 3.1.3.25). Catalysed by myo-inositol-1(or 4)-monophosphatase: EUTSA_v10007962mg, EUTSA_v10009483mg; inositol-phosphate phosphatase / L-galactose 1-phosphate phosphatase: EUTSA_v10021317mg; inositol-phosphate phosphatase / L-galactose 1-phosphate phosphatase / histidinol-phosphatase: EUTSA_v10025644mg.
  1-Phosphatidyl-D-myo-inositol => Inositol 1-phosphate. 1-Phosphatidyl-D-myo-inositol + H2O <=> Inositol 1-phosphate + 1,2-Diacyl-sn-glycerol (R03332, EC 3.1.4.11, 3.1.4.3). Catalysed by phospholipase C: EUTSA_v10001963mg, EUTSA_v10007332mg, EUTSA_v10010294mg, EUTSA_v10020472mg; phosphatidylinositol phospholipase C, delta: EUTSA_v10010260mg, EUTSA_v10010330mg, EUTSA_v10013042mg, EUTSA_v10013061mg, EUTSA_v10013134mg, EUTSA_v10016400mg, EUTSA_v10020359mg, EUTSA_v10024782mg.
  Inositol 1-phosphate => myo-Inositol. Inositol 1-phosphate + H2O <=> myo-Inositol + Orthophosphate (R01185, EC 3.1.3.25). Catalysed by myo-inositol-1(or 4)-monophosphatase: EUTSA_v10007962mg, EUTSA_v10009483mg; inositol-phosphate phosphatase / L-galactose 1-phosphate phosphatase: EUTSA_v10021317mg; inositol-phosphate phosphatase / L-galactose 1-phosphate phosphatase / histidinol-phosphatase: EUTSA_v10025644mg.
  3-Oxopropanoate => Acetyl-CoA. 3-Oxopropanoate + CoA + NAD+ <=> Acetyl-CoA + CO2 + NADH + H+ (R00705, EC 1.2.1.18, 1.2.1.27). Catalysed by malonate-semialdehyde dehydrogenase (acetylating) / methylmalonate-semialdehyde dehydrogenase: EUTSA_v10022637mg.
  3-Oxopropanoate => Acetyl-CoA. 3-Oxopropanoate + CoA + NADP+ <=> Acetyl-CoA + CO2 + NADPH + H+ (R00706, EC 1.2.1.18). Catalysed by malonate-semialdehyde dehydrogenase (acetylating) / methylmalonate-semialdehyde dehydrogenase: EUTSA_v10022637mg.
  Glycerone phosphate => D-Glyceraldehyde 3-phosphate. D-Glyceraldehyde 3-phosphate <=> Glycerone phosphate (R01015, EC 5.3.1.1). Catalysed by triosephosphate isomerase (TIM): EUTSA_v10000249mg, EUTSA_v10010654mg.
  myo-Inositol => D-Glucuronate. myo-Inositol + Oxygen <=> D-Glucuronate + H2O (R01184, EC 1.13.99.1). Catalysed by inositol oxygenase: EUTSA_v10002046mg, EUTSA_v10009301mg, EUTSA_v10014148mg, EUTSA_v10025773mg.
  myo-Inositol => 1-Phosphatidyl-D-myo-inositol. CDP-diacylglycerol + myo-Inositol <=> CMP + 1-Phosphatidyl-D-myo-inositol (R01802, EC 2.7.8.11). Catalysed by CDP-diacylglycerol--inositol 3-phosphatidyltransferase: EUTSA_v10019092mg, EUTSA_v10026160mg.
  1-Phosphatidyl-D-myo-inositol => 1-Phosphatidyl-1D-myo-inositol 3-phosphate. ATP + 1-Phosphatidyl-D-myo-inositol <=> ADP + 1-Phosphatidyl-1D-myo-inositol 3-phosphate (R03362, EC 2.7.1.137). Catalysed by phosphatidylinositol 3-kinase: EUTSA_v10023282mg.
  1-Phosphatidyl-1D-myo-inositol 3-phosphate => 1-Phosphatidyl-D-myo-inositol. 1-Phosphatidyl-1D-myo-inositol 3-phosphate + H2O <=> 1-Phosphatidyl-D-myo-inositol + Orthophosphate (R03363, EC 3.1.3.67). Catalysed by phosphatidylinositol-3,4,5-trisphosphate 3-phosphatase and dual-specificity protein phosphatase PTEN: EUTSA_v10010193mg, EUTSA_v10020332mg, EUTSA_v10027783mg.
  Phosphatidylinositol-3,4,5-trisphosphate => 1-Phosphatidyl-D-myo-inositol 4,5-bisphosphate. Phosphatidylinositol-3,4,5-trisphosphate + H2O <=> 1-Phosphatidyl-D-myo-inositol 4,5-bisphosphate + Orthophosphate (R04513, EC 3.1.3.67). Catalysed by phosphatidylinositol-3,4,5-trisphosphate 3-phosphatase and dual-specificity protein phosphatase PTEN: EUTSA_v10010193mg, EUTSA_v10020332mg, EUTSA_v10027783mg.
  1-Phosphatidyl-1D-myo-inositol 3-phosphate => 1-Phosphatidyl-1D-myo-inositol 3,5-bisphosphate. ATP + 1-Phosphatidyl-1D-myo-inositol 3-phosphate <=> ADP + 1-Phosphatidyl-1D-myo-inositol 3,5-bisphosphate (R05802, EC 2.7.1.150). Catalysed by 1-phosphatidylinositol-3-phosphate 5-kinase: EUTSA_v10006561mg, EUTSA_v10018002mg, EUTSA_v10019882mg, EUTSA_v10024198mg.
  1-Phosphatidyl-1D-myo-inositol 3,5-bisphosphate => 1-Phosphatidyl-1D-myo-inositol 5-phosphate. 1-Phosphatidyl-1D-myo-inositol 3,5-bisphosphate + H2O <=> 1-Phosphatidyl-1D-myo-inositol 5-phosphate + Orthophosphate (R10928, EC 3.1.3.95). Catalysed by myotubularin-related protein 1/2: EUTSA_v10012689mg, EUTSA_v10020062mg.
  1-Phosphatidyl-1D-myo-inositol 3,5-bisphosphate => 1-Phosphatidyl-1D-myo-inositol 3-phosphate. 1-Phosphatidyl-1D-myo-inositol 3,5-bisphosphate + H2O <=> 1-Phosphatidyl-1D-myo-inositol 3-phosphate + Orthophosphate (R12124, EC 3.1.3.-). Catalysed by phosphatidylinositol 3,5-bisphosphate 5-phosphatase: EUTSA_v10006740mg, EUTSA_v10006824mg, EUTSA_v10006841mg, EUTSA_v10012697mg, EUTSA_v10020086mg.
  1-Phosphatidyl-1D-myo-inositol 4-phosphate => 1-Phosphatidyl-D-myo-inositol. 1-Phosphatidyl-1D-myo-inositol 4-phosphate + H2O <=> 1-Phosphatidyl-D-myo-inositol + Orthophosphate (R11680, EC 3.1.3.-). Catalysed by phosphatidylinositol 4-phosphatase: EUTSA_v10010223mg, EUTSA_v10010245mg.
  myo-Inositol => 1D-myo-Inositol 3-phosphate. ATP + myo-Inositol <=> ADP + 1D-myo-Inositol 3-phosphate (R07279, EC 2.7.1.64). Catalysed by 1D-myo-inositol 3-kinase: EUTSA_v10014005mg.
  D-myo-Inositol 1,4,5-trisphosphate => 1D-myo-Inositol 1,4-bisphosphate. D-myo-Inositol 1,4,5-trisphosphate + H2O <=> 1D-myo-Inositol 1,4-bisphosphate + Orthophosphate (R03394, EC 3.1.3.56). Catalysed by type I inositol polyphosphate 5-phosphatase IP5P1/2: EUTSA_v10007233mg, EUTSA_v10024638mg.
  1D-myo-Inositol 1,4-bisphosphate => myo-Inositol 4-phosphate. 1D-myo-Inositol 1,4-bisphosphate + H2O <=> myo-Inositol 4-phosphate + Orthophosphate (R03393, EC 3.1.3.57). Catalysed by 3'(2'), 5'-bisphosphate nucleotidase / inositol polyphosphate 1-phosphatase: EUTSA_v10004312mg, EUTSA_v10004421mg, EUTSA_v10004505mg, EUTSA_v10013884mg.
  myo-Inositol 4-phosphate => myo-Inositol. myo-Inositol 4-phosphate + H2O <=> myo-Inositol + Orthophosphate (R01186, EC 3.1.3.25). Catalysed by myo-inositol-1(or 4)-monophosphatase: EUTSA_v10007962mg, EUTSA_v10009483mg; inositol-phosphate phosphatase / L-galactose 1-phosphate phosphatase: EUTSA_v10021317mg; inositol-phosphate phosphatase / L-galactose 1-phosphate phosphatase / histidinol-phosphatase: EUTSA_v10025644mg.
  D-myo-Inositol 1,4,5-trisphosphate => 1D-myo-Inositol 1,4,5,6-tetrakisphosphate. ATP + D-myo-Inositol 1,4,5-trisphosphate <=> ADP + 1D-myo-Inositol 1,4,5,6-tetrakisphosphate (R05800, EC 2.7.1.151). Catalysed by inositol-polyphosphate multikinase: EUTSA_v10004707mg, EUTSA_v10013933mg.
  1D-myo-Inositol 1,4,5,6-tetrakisphosphate => 1D-myo-Inositol 1,3,4,5,6-pentakisphosphate. ATP + 1D-myo-Inositol 1,4,5,6-tetrakisphosphate <=> ADP + 1D-myo-Inositol 1,3,4,5,6-pentakisphosphate (R05801, EC 2.7.1.151). Catalysed by inositol-polyphosphate multikinase: EUTSA_v10004707mg, EUTSA_v10013933mg.
  1D-myo-Inositol 1,3,4,5-tetrakisphosphate => D-myo-Inositol 1,4,5-trisphosphate. 1D-myo-Inositol 1,3,4,5-tetrakisphosphate + H2O <=> D-myo-Inositol 1,4,5-trisphosphate + Orthophosphate (R03434, EC 3.1.3.62). Catalysed by multiple inositol-polyphosphate phosphatase / 2,3-bisphosphoglycerate 3-phosphatase: EUTSA_v10002208mg, EUTSA_v10007485mg.
  1D-myo-Inositol 1,3,4-trisphosphate => 1D-myo-Inositol 1,3,4,5-tetrakisphosphate. ATP + 1D-myo-Inositol 1,3,4-trisphosphate <=> ADP + 1D-myo-Inositol 1,3,4,5-tetrakisphosphate (R03428, EC 2.7.1.159). Catalysed by inositol-1,3,4-trisphosphate 5/6-kinase / inositol-tetrakisphosphate 1-kinase: EUTSA_v10014130mg, EUTSA_v10022771mg, EUTSA_v10025442mg; inositol-1,3,4-trisphosphate 5/6-kinase: EUTSA_v10001421mg.
  Phytic acid => 1-Diphosinositol pentakisphosphate. ATP + Phytic acid <=> ADP + 1-Diphosinositol pentakisphosphate (R05799, EC 2.7.4.24). Catalysed by inositol-hexakisphosphate/diphosphoinositol-pentakisphosphate 1-kinase: EUTSA_v10012536mg, EUTSA_v10019952mg.
  5-PP-InsP5 => 1D-myo-Inositol 1,5-bis(diphosphate) 2,3,4,6-tetrakisphosphate. ATP + 5-PP-InsP5 <=> ADP + 1D-myo-Inositol 1,5-bis(diphosphate) 2,3,4,6-tetrakisphosphate (R08964, EC 2.7.4.24). Catalysed by inositol-hexakisphosphate/diphosphoinositol-pentakisphosphate 1-kinase: EUTSA_v10012536mg, EUTSA_v10019952mg.
  1D-myo-Inositol 3,4,5,6-tetrakisphosphate <=> 1D-myo-Inositol 1,3,4,5,6-pentakisphosphate. ATP + 1D-myo-Inositol 3,4,5,6-tetrakisphosphate <=> ADP + 1D-myo-Inositol 1,3,4,5,6-pentakisphosphate (R03479, EC 2.7.1.134). Catalysed by inositol-1,3,4-trisphosphate 5/6-kinase / inositol-tetrakisphosphate 1-kinase: EUTSA_v10014130mg, EUTSA_v10022771mg, EUTSA_v10025442mg.
  D-Glucose 6-phosphate <=> 1D-myo-Inositol 3-phosphate (R07324, EC 5.5.1.4). Catalysed by myo-inositol-1-phosphate synthase: EUTSA_v10000134mg, EUTSA_v10015635mg, EUTSA_v10025200mg.

## Modules complete in this genome
  Inositol phosphate metabolism, Ins(1,3,4)P3 => phytate (M00132)
  UDP-GlcA biosynthesis, myo-inositol => GlcA => UDP-GlcA (M00994)
